# Cationic antimicrobial peptide (CAMP) resistance - Halomonas piscis
KEGG pathway hpis01503
Organism: Halomonas piscis (Prokaryotes > Bacteria > other Gammaproteobacteria > Halomonas)
The steps and any description are KEGG's general ones. This genome's genes are matched to them by orthology.
Class: Human Diseases > Drug resistance: antimicrobial

Interactions and regulation (reference wiring, genes placed by orthology)
  Key: -> activation, -| inhibition, => induced expression, =| repressed expression, --- binding, -+- dissociation, ..> indirect effect, -/- lost interaction, ... state change.
  P1P91_10510 [acrA] --- P1P91_10515 [acrB]/P1P91_11330 [acrB]
  the complex of P1P91_10510 [acrA] + P1P91_10515 [acrB]/P1P91_11330 [acrB] --- P1P91_11340 [tolC]/P1P91_05845 [tolC]
  lpxA -> KDO2-lipid A

Genes
  P1P91_06705: N-acetylmuramoyl-L-alanine amidase [K01448; EC 3.5.1.28]
  P1P91_07430: DegQ family serine endoprotease [K04771; EC 3.4.21.107]
  P1P91_01700: thiol:disulfide interchange protein DsbA/DsbL [K03673; EC 1.8.4.15]
  P1P91_10510: efflux RND transporter periplasmic adaptor subunit [K03585]
  P1P91_10515: efflux RND transporter permease subunit [K18138]
  P1P91_11330: efflux RND transporter permease subunit [K18138]
  P1P91_11340: TolC family outer membrane protein [K12340]
  P1P91_05845: TolC family outer membrane protein [K12340]
  lpxA (P1P91_03585): acyl-ACP--UDP-N-acetylglucosamine O-acyltransferase [K00677; EC 2.3.1.129]
